# SNARE interactions in vesicular transport - Eurytemora carolleeae
KEGG pathway eaf04130
Organism: Eurytemora carolleeae (Eukaryotes > Animals > other Arthropods > Crustaceans)
Projected from a reference pathway through KEGG orthologs, so not all of it need apply to this organism.
Class: Genetic Information Processing > Folding, sorting and degradation

[Interactions and regulation (reference wiring, genes placed by orthology)]
  111694900 [VAMP2]/111713051 [VAMP2]/111715678 [VAMP2] activates Syx1A/111699744 [STX1A].
  Ykt6 activates the complex of Vti1b/Vti1a + 111705387 [STX8] + 111699262 [STX7]/111711400 [STX7].
  Bet1 activates the complex of Sec22 + Syx5.
  Sec22 activates the complex of Sec20 + Use1 + 111697588 [STX18]/111708095 [STX18].

[Genes]
  111699744: syntaxin isoform X1 [K04560]
  Syx1A (111704949): LOW QUALITY PROTEIN: syntaxin-1A-like [K04560]
  111699262: syntaxin-12 [K08488]
  111711400: syntaxin-12 [K08488]
  Syx16 (111716452): syntaxin-16 [K08489]
  Syx5 (111716015): syntaxin-5-like [K08490]
  111717000: uncharacterized protein LOC111717000 [K08491]
  111697588: syntaxin-18 [K08492]
  111708095: syntaxin-18 [K08492]
  Vti1b (111703912): vesicle transport through interaction with t-SNAREs homolog 1B-like [K08493]
  Vti1a (111704880): vesicle transport through interaction with t-SNAREs homolog 1A-like [K08493]
  Gos28 (111702524): Golgi SNAP receptor complex member 1 [K08495]
  Sec20 (111704334): vesicle transport protein SEC20 [K08497]
  111701661: syntaxin-6 [K08498]
  111705387: syntaxin-8 [K08501]
  Bet1 (111694756): BET1-like protein [K08504]
  Use1 (111695298): vesicle transport protein USE1-like isoform X1 [K08507]
  111705395: synaptosomal-associated protein 29 [K08509]
  111694900: vesicle-associated membrane protein 2 [K13504]
  111713051: synaptobrevin-1 isoform X1 [K13504]
  111715678: vesicle-associated membrane protein 2 [K13504]
  Ykt6 (111703272): synaptobrevin homolog YKT6-like [K08516]
  Sec22 (111695708): vesicle-trafficking protein SEC22b-like [K08517]
